A KEGG organism pathway
Organism: Xanthomonas graminis (Prokaryotes > Bacteria > other Gammaproteobacteria > Xanthomonas)
Derived from the reference map by orthology, which does not show that the pathway is active here.
Only part of this genome's gene assignments is listed here.

Reactions
  L-Glutamate => L-Glutamyl 5-phosphate. ATP + L-Glutamate <=> ADP + L-Glutamyl 5-phosphate (R00239, EC 2.7.2.11). Catalysed by glutamate 5-kinase: proB (KFS84_08030).

Name of this pathway: Carbapenem biosynthesis - Xanthomonas graminis
KEGG pathway xgm00332
Class: Metabolism > Biosynthesis of other secondary metabolites

Carbapenems are broad-spectrum beta-lactam antibiotics, which are often considered as the antibiotics of last resort. A naturally occurring carbapenem, thienamycin, was first discovered in Streptomyces cattleya. This diagram shows how a simple carbapenem, carbapenem-3-carboxylate, is synthesized from malonyl-CoA and pyrroline-5-carboxylate. For structurally complex carbapenems, such as thienamycin, olivanic acid, epi-thienamycin and carbapenems of the OA-6129 group, uncertainty remains about the mechanism and timing for the inversion of the C-5 carbapenam bridgehead, the desaturation of the C-2/C-3 bond and the attachment of the C-2 and C-6 side chains.
